Pathway: Benzoate degradation - Brucella suis 1330
KEGG pathway bms00362
Organism: Brucella suis 1330 (Prokaryotes > Bacteria > Alphaproteobacteria > Brucella)
Genes are placed on KEGG's reference pathway by orthology. The organism may not use every step.
Class: Metabolism > Xenobiotics biodegradation and metabolism

Reactions
* 2-Oxo-2,3-dihydrofuran-5-acetate => 3-Oxoadipate. 2-Oxo-2,3-dihydrofuran-5-acetate + H2O <=> 3-Oxoadipate (R02991, EC 3.1.1.24). Catalysed by 3-oxoadipate enol-lactonase: pcaL (BRA0643).
* Cyclohexane-1-carboxylate => trans-4-Hydroxycyclohexanecarboxylate. Cyclohexane-1-carboxylate + 2 Reduced ferredoxin + Oxygen + 2 H+ <=> trans-4-Hydroxycyclohexanecarboxylate + 2 Oxidized ferredoxin + H2O (R13327, EC 1.14.15.40). Catalysed by 3-phenylpropionate/trans-cinnamate dioxygenase ferredoxin reductase component: BRA0729; ferredoxin, 2Fe-2S: BR1026.
* Catechol => 2-Hydroxymuconate semialdehyde. Catechol + Oxygen <=> 2-Hydroxymuconate semialdehyde (R00816, EC 1.13.11.2). Catalysed by catechol 2,3-dioxygenase: BR0848.
* 3-Oxoadipate => 3-Oxoadipyl-CoA. Succinyl-CoA + 3-Oxoadipate <=> Succinate + 3-Oxoadipyl-CoA (R02990, EC 2.8.3.6). Catalysed by 3-oxoadipate CoA-transferase, alpha subunit: pcaI (BRA0638); 3-oxoadipate CoA-transferase, beta subunit: pcaJ (BRA0637).
* 3-Oxoadipyl-CoA => Succinyl-CoA + Acetyl-CoA. Succinyl-CoA + Acetyl-CoA <=> CoA + 3-Oxoadipyl-CoA (R00829, EC 2.3.1.174). Catalysed by 3-oxoadipyl-CoA thiolase: pcaF (BRA0636).
* 3,4-Dihydroxybenzoate => 3-Carboxy-cis,cis-muconate. 3,4-Dihydroxybenzoate + Oxygen <=> 3-Carboxy-cis,cis-muconate (R01631, EC 1.13.11.3). Catalysed by protocatechuate 3,4-dioxygenase, alpha subunit: pcaG (BRA0646); protocatechuate 3,4-dioxygenase, beta subunit: pcaH (BRA0645).
* 3-Carboxy-cis,cis-muconate => 2-Carboxy-2,5-dihydro-5-oxofuran-2-acetate. 2-Carboxy-2,5-dihydro-5-oxofuran-2-acetate <=> 3-Carboxy-cis,cis-muconate (R03307, EC 5.5.1.2). Catalysed by 3-carboxy-cis,cis-muconate cycloisomerase: BRA0647.
* 2-Carboxy-2,5-dihydro-5-oxofuran-2-acetate <=> 2-Oxo-2,3-dihydrofuran-5-acetate. 2-Carboxy-2,5-dihydro-5-oxofuran-2-acetate <=> 2-Oxo-2,3-dihydrofuran-5-acetate + CO2 (R03470, EC 4.1.1.44). Catalysed by 4-carboxymuconolactone decarboxylase: pcaC (BRA0644).
* 4-Hydroxybenzoate <=> 3,4-Dihydroxybenzoate. 4-Hydroxybenzoate + Oxygen + NADPH + H+ <=> 3,4-Dihydroxybenzoate + NADP+ + H2O (R01298, EC 1.14.13.2). Catalysed by p-hydroxybenzoate 3-monooxygenase: pobA (BRA0641).
* 3-Hydroxypimeloyl-CoA => 3-Oxopimeloyl-CoA. 3-Hydroxypimeloyl-CoA + NAD+ <=> 3-Oxopimeloyl-CoA + NADH + H+ (R05305, EC 1.1.1.35). Catalysed by 3-hydroxyacyl-CoA dehydrogenase / enoyl-CoA hydratase / 3-hydroxybutyryl-CoA epimerase: fadB (BRA0793).
* Glutaryl-CoA => Crotonoyl-CoA. Glutaryl-CoA + Electron-transferring flavoprotein <=> Crotonoyl-CoA + Reduced electron-transferring flavoprotein + CO2 (R02488, EC 1.3.8.6). Catalysed by glutaryl-CoA dehydrogenase: BR1085.
* Crotonoyl-CoA => (S)-3-Hydroxybutanoyl-CoA. (S)-3-Hydroxybutanoyl-CoA <=> Crotonoyl-CoA + H2O (R03026, EC 4.2.1.17). Catalysed by enoyl-CoA hydratase: BR2184, BRA0222, BRA1087; 3-hydroxyacyl-CoA dehydrogenase / enoyl-CoA hydratase / 3-hydroxybutyryl-CoA epimerase: fadB.
* (S)-3-Hydroxybutanoyl-CoA => Acetoacetyl-CoA. (S)-3-Hydroxybutanoyl-CoA + NADP+ <=> Acetoacetyl-CoA + NADPH + H+ (R01976, EC 1.1.1.157). Catalysed by 3-hydroxybutyryl-CoA dehydrogenase: hbd (BR1969), BRA0223, BRA1086.
* Acetoacetyl-CoA => Acetyl-CoA. 2 Acetyl-CoA <=> CoA + Acetoacetyl-CoA (R00238, EC 2.3.1.9). Catalysed by acetyl-CoA C-acetyltransferase: phbA-1 (BR1772), phbA-2 (BRA0448), BRA0794.
* 3-Sulfocatechol => 2-Hydroxymuconate. 3-Sulfocatechol + Oxygen + H2O <=> 2-Hydroxymuconate + Sulfite (R07795, EC 1.13.11.2). Catalysed by catechol 2,3-dioxygenase: BR0848.
